Peptidoglycan biosynthesis in Hymenobacter wooponensis

Class: Cell wall biogenesis. Proteins placed by automatic annotation (unreviewed entries).

Member: D-alanine--D-alanine ligase (EC 6.3.2.4). Genes: ddl (EU557_02010, A0A4Z0MSE1)
  2 D-alanine + ATP = D-alanyl-D-alanine + ADP + phosphate + H(+) [RHEA:11224]
Member: UDP-N-acetylmuramate dehydrogenase (EC 1.3.1.98). Genes: murB (EU557_14510, A0A4Z0MJB2)
  UDP-N-acetyl-alpha-D-muramate + NADP(+) = UDP-N-acetyl-3-O-(1-carboxyvinyl)-alpha-D-glucosamine + NADPH + H(+) [RHEA:12248]
Member: glutamate racemase (EC 5.1.1.3). Genes: murI (EU557_16030, A0A4Z0MJJ6)
  L-glutamate = D-glutamate [RHEA:12813]
Member: UDP-N-acetylmuramoyl-L-alanine--D-glutamate ligase (EC 6.3.2.9). Genes: murD (EU557_02380, A0A4Z0MS37)
  UDP-N-acetyl-alpha-D-muramoyl-L-alanine + D-glutamate + ATP = UDP-N-acetyl-alpha-D-muramoyl-L-alanyl-D-glutamate + ADP + phosphate + H(+) [RHEA:16429]
Member: UDP-N-acetylglucosamine 1-carboxyvinyltransferase (EC 2.5.1.7). Genes: murA (EU557_12825, A0A4Z0MN13)
  phosphoenolpyruvate + UDP-N-acetyl-alpha-D-glucosamine = UDP-N-acetyl-3-O-(1-carboxyvinyl)-alpha-D-glucosamine + phosphate [RHEA:18681]
Member: UDP-N-acetylmuramate--L-alanine ligase (EC 6.3.2.8). Genes: murC (EU557_02365, A0A4Z0MT92)
  UDP-N-acetyl-alpha-D-muramate + L-alanine + ATP = UDP-N-acetyl-alpha-D-muramoyl-L-alanine + ADP + phosphate + H(+) [RHEA:23372]
Member: UDP-N-acetylmuramoyl-L-alanyl-D-glutamate--2,6-diaminopimelate ligase (EC 6.3.2.13). Genes: murE (EU557_02390, A0A4Z0MV67)
  UDP-N-acetyl-alpha-D-muramoyl-L-alanyl-D-glutamate + meso-2,6-diaminopimelate + ATP = UDP-N-acetyl-alpha-D-muramoyl-L-alanyl-gamma-D-glutamyl-meso-2,6-diaminopimelate + ADP + phosphate + H(+) [RHEA:23676]
Member: peptidoglycan glycosyltransferase (EC 2.4.99.28). Genes: mtgA (EU557_11230, A0A4Z0MLP8)
  [GlcNAc-(1->4)-Mur2Ac(oyl-L-Ala-gamma-D-Glu-L-Lys-D-Ala-D-Ala)](n)-di-trans,octa-cis-undecaprenyl diphosphate + beta-D-GlcNAc-(1->4)-Mur2Ac(oyl-L-Ala-gamma-D-Glu-L-Lys-D-Ala-D-Ala)-di-trans,octa-cis-undecaprenyl diphosphate = [GlcNAc-(1->4)-Mur2Ac(oyl-L-Ala-gamma-D-Glu-L-Lys-D-Ala-D-Ala)](n+1)-di-trans,octa-cis-undecaprenyl diphosphate + di-trans,octa-cis-undecaprenyl diphosphate + H(+) [RHEA:23708]
Member: UDP-N-acetylmuramoyl-tripeptide--D-alanyl-D-alanine ligase (EC 6.3.2.10). Genes: murF (EU557_08430, A0A4Z0MQQ3)
  D-alanyl-D-alanine + UDP-N-acetyl-alpha-D-muramoyl-L-alanyl-gamma-D-glutamyl-meso-2,6-diaminopimelate + ATP = UDP-N-acetyl-alpha-D-muramoyl-L-alanyl-gamma-D-glutamyl-meso-2,6-diaminopimeloyl-D-alanyl-D-alanine + ADP + phosphate + H(+) [RHEA:28374]
Member: phospho-N-acetylmuramoyl-pentapeptide-transferase (EC 2.7.8.13). Genes: mraY (EU557_02385, A0A4Z0MS70)
  UDP-N-acetyl-alpha-D-muramoyl-L-alanyl-gamma-D-glutamyl-meso-2,6-diaminopimeloyl-D-alanyl-D-alanine + di-trans,octa-cis-undecaprenyl phosphate = di-trans,octa-cis-undecaprenyl diphospho-N-acetyl-alpha-D-muramoyl-L-alanyl-D-glutamyl-meso-2,6-diaminopimeloyl-D-alanyl-D-alanine + UMP [RHEA:28386]
Member: undecaprenyldiphospho-muramoylpentapeptide beta-N-acetylglucosaminyltransferase (EC 2.4.1.227). Genes: murG (EU557_02370, A0A4Z0MTA4)
  di-trans,octa-cis-undecaprenyl diphospho-N-acetyl-alpha-D-muramoyl-L-alanyl-D-glutamyl-meso-2,6-diaminopimeloyl-D-alanyl-D-alanine + UDP-N-acetyl-alpha-D-glucosamine = di-trans,octa-cis-undecaprenyl diphospho-[N-acetyl-alpha-D-glucosaminyl-(1->4)]-N-acetyl-alpha-D-muramoyl-L-alanyl-D-glutamyl-meso-2,6-diaminopimeloyl-D-alanyl-D-alanine + UDP + H(+) [RHEA:31227]
Other members. Genes: EU557_18605 (A0A4Z0MHF2), EU557_14115 (A0A4Z0MJ57), EU557_10800 (A0A4Z0MKM4)
